A KEGG organism pathway
Organism: Caldicellulosiruptor kronotskyensis (Prokaryotes > Bacteria > other Bacillota > Caldicellulosiruptor)
Derived from the reference map by orthology, which does not show that the pathway is active here.

Reaction sequence 1
1) Tetrahydrofolate <=> 5,10-Methylenetetrahydrofolate. 5,10-Methylenetetrahydrofolate + Glycine + H2O <=> Tetrahydrofolate + L-Serine (R00945, EC 2.1.2.1). Catalysed by glycine hydroxymethyltransferase: Calkro_1634.
2) 5,10-Methylenetetrahydrofolate <=> 5,10-Methenyltetrahydrofolate. 5,10-Methylenetetrahydrofolate + NADP+ <=> 5,10-Methenyltetrahydrofolate + NADPH (R01220, EC 1.5.1.5). Catalysed by methylenetetrahydrofolate dehydrogenase (NADP+) / methenyltetrahydrofolate cyclohydrolase: Calkro_1699.
3) 5,10-Methenyltetrahydrofolate <=> 10-Formyltetrahydrofolate. 5,10-Methenyltetrahydrofolate + H2O <=> 10-Formyltetrahydrofolate + H+ (R01655, EC 3.5.4.9). Catalysed by methylenetetrahydrofolate dehydrogenase (NADP+) / methenyltetrahydrofolate cyclohydrolase: Calkro_1699.
4) 10-Formyltetrahydrofolate <=> Tetrahydrofolate. Tetrahydrofolate + Formate + ATP <=> ADP + Orthophosphate + 10-Formyltetrahydrofolate (R00943, EC 6.3.4.3). Catalysed by formate--tetrahydrofolate ligase: Calkro_0433.

Further reactions
* 5-Methyltetrahydrofolate <=> Tetrahydrofolate. 5-Methyltetrahydrofolate + L-Homocysteine <=> Tetrahydrofolate + L-Methionine (R00946, EC 2.1.1.13). Catalysed by methionine synthase / methylenetetrahydrofolate reductase (NADH): Calkro_2295.
* 5,10-Methylenetetrahydrofolate <=> Tetrahydrofolate. 5,10-Methylenetetrahydrofolate + dUMP + NADPH + H+ <=> Tetrahydrofolate + dTMP + NADP+ (R06613, EC 2.1.1.148). Catalysed by thymidylate synthase (FAD): Calkro_0613.
* 5,10-Methylenetetrahydrofolate => 5-Methyltetrahydrofolate. 5-Methyltetrahydrofolate + NAD+ <=> 5,10-Methylenetetrahydrofolate + NADH + H+ (R07168, EC 1.5.1.54). Catalysed by methionine synthase / methylenetetrahydrofolate reductase (NADH): Calkro_2295.
* Folinic acid => 5,10-Methenyltetrahydrofolate. ATP + Folinic acid + H+ <=> ADP + Orthophosphate + 5,10-Methenyltetrahydrofolate (R02301, EC 6.3.3.2). Catalysed by 5-formyltetrahydrofolate cyclo-ligase: Calkro_1441.
* 5,10-Methenyltetrahydrofolate => Tetrahydrofolate. 5'-Phosphoribosylglycinamide + 5,10-Methenyltetrahydrofolate + H2O <=> 5'-Phosphoribosyl-N-formylglycinamide + Tetrahydrofolate (R04326, EC 2.1.2.2). Catalysed by phosphoribosylglycinamide formyltransferase 1: Calkro_1264.
* 10-Formyltetrahydrofolate => Tetrahydrofolate. L-Methionyl-tRNA + 10-Formyltetrahydrofolate <=> Tetrahydrofolate + N-Formylmethionyl-tRNA (R03940, EC 2.1.2.9). Catalysed by methionyl-tRNA formyltransferase: Calkro_1654.
* 10-Formyltetrahydrofolate <=> Tetrahydrofolate. 10-Formyltetrahydrofolate + 5'-Phosphoribosylglycinamide <=> Tetrahydrofolate + 5'-Phosphoribosyl-N-formylglycinamide (R04325, EC 2.1.2.2). Catalysed by phosphoribosylglycinamide formyltransferase 1: Calkro_1264.
* 10-Formyltetrahydrofolate <=> Tetrahydrofolate. 10-Formyltetrahydrofolate + 1-(5'-Phosphoribosyl)-5-amino-4-imidazolecarboxamide <=> Tetrahydrofolate + 1-(5'-Phosphoribosyl)-5-formamido-4-imidazolecarboxamide (R04560, EC 2.1.2.3). Catalysed by phosphoribosylaminoimidazolecarboxamide formyltransferase / IMP cyclohydrolase: Calkro_1265.

The pathway described above: One carbon pool by folate - Caldicellulosiruptor kronotskyensis
KEGG pathway ckn00670
Class: Metabolism > Metabolism of cofactors and vitamins

Modules complete in this genome
* C1-unit interconversion, prokaryotes (M00140)
